Organism: Arsukibacterium ikkense. Proteins placed by automatic annotation (unreviewed entries).

Sub-pathway: phosphatidylethanolamine from CDP-diacylglycerol
Step 2 of 2: phosphatidylserine decarboxylase (EC 4.1.1.65). Genes: psd (WG68_15815, A0A0M2V5R9)
  a 1,2-diacyl-sn-glycero-3-phospho-L-serine + H(+) = a 1,2-diacyl-sn-glycero-3-phosphoethanolamine + CO2 [RHEA:20828]

Pathway: phosphatidylethanolamine biosynthesis (phospholipid metabolism) in Arsukibacterium ikkense.
